Organism: Trochodendron aralioides
Source: MapMan bin assignment (PLAZA 5.0)

Genes assigned to this bin (2):
- TAR376G0386
- TAR628G0735

MapMan bin: Lipid metabolism > glycerolipid biosynthesis > cardiolipin > cardiolipin deacylase
Identifier: 5.2.8.2
Parent bin: Lipid metabolism > glycerolipid biosynthesis > cardiolipin
